Organism: Schrenkiella parvula
Source: MapMan bin assignment (PLAZA 5.0)

Genes assigned to this bin (1):
- Sp2g10970

MapMan bin: Carbohydrate metabolism > sucrose metabolism > triose-phosphate translocation > triose phosphate:phosphate translocator
Identifier: 3.1.1.1
Parent bin: Carbohydrate metabolism > sucrose metabolism > triose-phosphate translocation
